Transport reactions in the metabolic network maranas_iVS941_2 of Methanosarcina acetivorans (strain ATCC 35395 / DSM 2834 / JCM 12185 / C2A)

- Glycoaldehydye reversible transport (GCALDt): glycolaldehyde [extracellular region] <=> glycolaldehyde [cytoplasm]
- Glycine betaine transport via ABC system (GLYBabc): ATP [cytoplasm] + glycine betaine [extracellular region] + H2O [cytoplasm] => ADP [cytoplasm] + H(+) [cytoplasm] + glycine betaine [cytoplasm] + phosphate [cytoplasm]
- GLYt4r (GLYt4r): Na(+) [extracellular region] + glycine [extracellular region] <=> Na(+) [cytoplasm] + glycine [cytoplasm]
- H2St (H2St): hydrogen sulfide [extracellular region] <=> hydrogen sulfide [cytoplasm]
- Hydrogen transport (H2td): H2 [extracellular region] <=> H2 [cytoplasm]
- H+/K+ gastric/non-gastric P-ATPase and ABC ATPase (HKt): ATP [cytoplasm] + K(+) [extracellular region] + H2O [cytoplasm] => ADP [cytoplasm] + H(+) [cytoplasm] + K(+) [cytoplasm] + phosphate [cytoplasm]. EC 7.2.2.6
- IND3ACt2r (IND3ACt2r): H(+) (translocated) [extracellular region] + (indol-3-yl)acetate [extracellular region] <=> H(+) (translocated) [cytoplasm] + (indol-3-yl)acetate [cytoplasm]
- Potassium reversible transport via proton symport (Kt2/Kt2r): H(+) (translocated) [extracellular region] + K(+) [extracellular region] <=> H(+) (translocated) [cytoplasm] + K(+) [cytoplasm]
- Methanol diffusion (MEOHt2): methanol [extracellular region] <=> methanol [cytoplasm]
- Magnesium transport via ABC system (MG2abc): ATP [cytoplasm] + Mg(2+) [extracellular region] + H2O [cytoplasm] => ADP [cytoplasm] + H(+) [cytoplasm] + Mg(2+) [cytoplasm] + phosphate [cytoplasm]. EC 7.2.2.14
- Magnesium transport in/out via permease (no H+) (MGt5): Mg(2+) [extracellular region] <=> Mg(2+) [cytoplasm]
- Manganese transport via ABC system (MNabc): ATP [cytoplasm] + Mn(2+) [extracellular region] + H2O [cytoplasm] => ADP [cytoplasm] + H(+) [cytoplasm] + Mn(2+) [cytoplasm] + phosphate [cytoplasm]. EC 7.2.2.5
- Sodium proton antiporter HNA is 11 (MRP/NAt3_1): H(+) (translocated) [extracellular region] + Na(+) [cytoplasm] <=> H(+) (translocated) [cytoplasm] + Na(+) [extracellular region]
- NACUP (NACUP): nicotinate [extracellular region] => nicotinate [cytoplasm]
- Ammonia reversible transport (NH4t): NH4(+) [extracellular region] <=> NH4(+) [cytoplasm]
- Nickel transport in/out via permease(noH+) (NIt5): Ni(2+) [extracellular region] <=> Ni(2+) [cytoplasm]
- Nickel transport via ABC system (NIabc): ATP [cytoplasm] + Ni(2+) [extracellular region] + H2O [cytoplasm] => ADP [cytoplasm] + H(+) [cytoplasm] + Ni(2+) [cytoplasm] + phosphate [cytoplasm]. EC 3.6.3.24
- NaKt (NaKt): ATP [cytoplasm] + Na(+) [cytoplasm] + K(+) [extracellular region] + H2O [cytoplasm] => ADP [cytoplasm] + H(+) [cytoplasm] + Na(+) [extracellular region] + K(+) [cytoplasm] + phosphate [cytoplasm]. EC 3.6.3.9
- Phosphate transport via ABC system (PIabc): ATP [cytoplasm] + phosphate [extracellular region] + H2O [cytoplasm] => ADP [cytoplasm] + H(+) [cytoplasm] + 2 phosphate [cytoplasm]. EC 7.3.2.1
- Pyruvate transport in via proton symport (PYRt2): H(+) (translocated) [extracellular region] + pyruvate [extracellular region] <=> H(+) (translocated) [cytoplasm] + pyruvate [cytoplasm]
- Riboflavin transport in via proton symport (RIBFLVt2): H(+) (translocated) [extracellular region] + riboflavin [extracellular region] => H(+) (translocated) [cytoplasm] + riboflavin [cytoplasm]
- SO3t (SO3t): H(+) (translocated) [extracellular region] + sulfite [extracellular region] <=> H(+) (translocated) [cytoplasm] + sulfite [cytoplasm]
- Sulfate transport in via proton symport (SO4t2): H(+) (translocated) [extracellular region] + sulfate [extracellular region] => H(+) (translocated) [cytoplasm] + sulfate [cytoplasm]
- Sulfate transport via ABC system (SULabc): ATP [cytoplasm] + sulfate [extracellular region] + H2O [cytoplasm] => ADP [cytoplasm] + H(+) [cytoplasm] + sulfate [cytoplasm] + phosphate [cytoplasm]. EC 7.3.2.3
- Sulfur diffusion (St): sulfur [extracellular region] <=> sulfur [cytoplasm]
- Thiamine transport via ABC system (THMabc): ATP [cytoplasm] + thiamine [extracellular region] + H2O [cytoplasm] => ADP [cytoplasm] + H(+) [cytoplasm] + thiamine [cytoplasm] + phosphate [cytoplasm]. EC 7.6.2.15
- TMAt2 (TMAt2): H(+) (translocated) [extracellular region] + trimethylamine [extracellular region] <=> H(+) (translocated) [cytoplasm] + trimethylamine [cytoplasm]
- Thiosulfate transport via ABC system (TSULabc): thiosulfate [extracellular region] + ATP [cytoplasm] + H2O [cytoplasm] => thiosulfate [cytoplasm] + ADP [cytoplasm] + H(+) [cytoplasm] + phosphate [cytoplasm]. EC 7.3.2.3
- UNK CBL1DEGt (UNK_CBL1DEGt): Unknown degradation product of cbl1 for adocbl-HBI synthesis [extracellular region] <=> Unknown degradation product of cbl1 for adocbl-HBI synthesis [cytoplasm]
- UNK RBFDEGt (UNK_RBFDEGt): Unknown riboflavin degradation product [extracellular region] <=> Unknown riboflavin degradation product [cytoplasm]
- Zinc transport via ABC system (ZNabc): ATP [cytoplasm] + Zn(2+) [extracellular region] + H2O [cytoplasm] => ADP [cytoplasm] + Zn(2+) [cytoplasm] + H(+) [cytoplasm] + phosphate [cytoplasm]. EC 7.2.2.20
- MMAt (MMAt): H(+) (translocated) [extracellular region] + methylamine [extracellular region] <=> H(+) (translocated) [cytoplasm] + methylamine [cytoplasm]
- MTSPCMMT (MTSPCMMT): 10 5,6,7,8-tetrahydrosarcinapterin [cytoplasm] + 17 Na(+) [extracellular region] + 10 methyl-coenzyme M [cytoplasm] <=> 17 Na(+) [cytoplasm] + 10 5-methyltetrahydrosarcinapterin [cytoplasm] + 10 coenzyme M [cytoplasm]
- HDR (HDR): 9 H(+) (translocated) [cytoplasm] + 5 Heterodisulfide [cytoplasm] + 5 Methanophenazine (reduced) [cytoplasm] => 9 H(+) (translocated) [extracellular region] + 5 coenzyme M [cytoplasm] + 5 Methanophenazine (oxidized) [cytoplasm] + 5 coenzyme B [cytoplasm]
- Pyrophosphate energized proton pump (PPA_1): H(+) (translocated) [cytoplasm] + diphosphate [cytoplasm] + H2O [cytoplasm] => H(+) (translocated) [extracellular region] + H(+) [cytoplasm] + 2 phosphate [cytoplasm]. EC 7.1.3.1
- N2tr (N2tr): N2 [extracellular region] <=> N2 [cytoplasm]
- PACt2r (PACt2r): H(+) (translocated) [extracellular region] + 2-phenylacetate [extracellular region] <=> H(+) (translocated) [cytoplasm] + 2-phenylacetate [cytoplasm]
- Ydroxyphenylacetate transport in via proton symporter (HPACt2r): H(+) (translocated) [extracellular region] + 4-hydroxyphenylacetate [extracellular region] <=> H(+) (translocated) [cytoplasm] + 4-hydroxyphenylacetate [cytoplasm]
- ATP synthase (four protons for one ATP) (ATPS4r): 4 H(+) (translocated) [extracellular region] + ADP [cytoplasm] + H(+) [cytoplasm] + phosphate [cytoplasm] <=> 4 H(+) (translocated) [cytoplasm] + ATP [cytoplasm] + H2O [cytoplasm]. EC 7.1.2.2
- CH4t (CH4t): methane [extracellular region] <=> methane [cytoplasm]
- CO transporter via diffusion (COt): CO [extracellular region] <=> CO [cytoplasm]
- D-gluconate transport via proton symport, reversible (GLCNt2r): H(+) (translocated) [extracellular region] + D-gluconate [extracellular region] <=> H(+) (translocated) [cytoplasm] + D-gluconate [cytoplasm]
- Cob(1)alamin transport via ABC system (CBL1abc): Cbl [extracellular region] + ATP [cytoplasm] + H2O [cytoplasm] => ADP [cytoplasm] + Cbl [cytoplasm] + H(+) [cytoplasm] + phosphate [cytoplasm]. EC 3.6.3.33
- CBIabc (CBIabc): ATP [cytoplasm] + Cobinamide [extracellular region] + H2O [cytoplasm] => ADP [cytoplasm] + Cobinamide [cytoplasm] + H(+) [cytoplasm] + phosphate [cytoplasm]. EC 3.6.3.33
- 4-Aminobenzoate transport via symport (4ABZt2r): H(+) (translocated) [extracellular region] + 4-aminobenzoate [extracellular region] <=> H(+) (translocated) [cytoplasm] + 4-aminobenzoate [cytoplasm]
- Acetate reversible transport via proton symport (ACt2r): H(+) (translocated) [extracellular region] + acetate [extracellular region] <=> H(+) (translocated) [cytoplasm] + acetate [cytoplasm]
- H+-exporting ATPase (ATPS1): 2 H(+) (translocated) [cytoplasm] + ATP [cytoplasm] + H2O [cytoplasm] => 2 H(+) (translocated) [extracellular region] + ADP [cytoplasm] + H(+) [cytoplasm] + phosphate [cytoplasm]. EC 7.1.2.1
- Biotin uptake (BTNt2i): H(+) (translocated) [extracellular region] + biotin [extracellular region] => H(+) (translocated) [cytoplasm] + biotin [cytoplasm]
- Calcium transport via ABC system (CA2abc): Ca(2+) [extracellular region] + ATP [cytoplasm] + H2O [cytoplasm] => ADP [cytoplasm] + Ca(2+) [cytoplasm] + H(+) [cytoplasm] + phosphate [cytoplasm]. EC 3.6.3.8
- CAt6 (CAt6): Ca(2+) [extracellular region] + Na(+) [cytoplasm] <=> Ca(2+) [cytoplasm] + Na(+) [extracellular region]
- CBL1HBIabc (CBL1HBIabc): ATP [cytoplasm] + Cob(I)alamin-HBI [extracellular region] + H2O [cytoplasm] => ADP [cytoplasm] + H(+) [cytoplasm] + Cob(I)alamin-HBI [cytoplasm] + phosphate [cytoplasm]
- Cadmium transport out via ABC system (CD2abc1): ATP [cytoplasm] + Cd(2+) [cytoplasm] + H2O [cytoplasm] => ADP [cytoplasm] + H(+) [cytoplasm] + Cd(2+) [extracellular region] + phosphate [cytoplasm]. EC 7.2.2.21
- CD2abc2 (CD2abc2): ATP [cytoplasm] + Cd(2+) [extracellular region] + H2O [cytoplasm] => ADP [cytoplasm] + H(+) [cytoplasm] + Cd(2+) [cytoplasm] + phosphate [cytoplasm]. EC 3.6.3.46
- Methanethiol diffusion (CH4St): methanethiol [extracellular region] <=> methanethiol [cytoplasm]
- Major Facilitator(MFS) (Clt): chloride [extracellular region] <=> chloride [cytoplasm]
- CO2 transporter via diffusion (CO2t): CO2 [extracellular region] <=> CO2 [cytoplasm]
- Cobalt (Co+2) transport via diffusion (extracellular to cytoplasm) (COBALTt5): Co(2+) [extracellular region] <=> Co(2+) [cytoplasm]
- Coabc (Coabc): ATP [cytoplasm] + Co(2+) [extracellular region] + H2O [cytoplasm] => ADP [cytoplasm] + H(+) [cytoplasm] + Co(2+) [cytoplasm] + phosphate [cytoplasm]
- Copper export via ATPase (Cut1): ATP [cytoplasm] + Cu(2+) [cytoplasm] + H2O [cytoplasm] => ADP [cytoplasm] + H(+) [cytoplasm] + Cu(2+) [extracellular region] + phosphate [cytoplasm]. EC 7.2.2.9
- Copper transport via ABC system (Cuabc): ATP [cytoplasm] + Cu(2+) [extracellular region] + H2O [cytoplasm] => ADP [cytoplasm] + H(+) [cytoplasm] + Cu(2+) [cytoplasm] + phosphate [cytoplasm]. EC 3.6.3.4
- DMAt (DMAt): H(+) (translocated) [extracellular region] + dimethylamine [extracellular region] <=> H(+) (translocated) [cytoplasm] + dimethylamine [cytoplasm]
- DMSt (DMSt): dimethyl sulfide [extracellular region] <=> dimethyl sulfide [cytoplasm]
- Ethanolamine transport inout via proton symport (ETHAt6): H(+) (translocated) [extracellular region] + ethanolamine [extracellular region] <=> H(+) (translocated) [cytoplasm] + ethanolamine [cytoplasm]
- H2O transport via diffusion (H2Ot): H2O [extracellular region] <=> H2O [cytoplasm]
- F4NH (F4NH): 9 H(+) (translocated) [cytoplasm] + 5 H2 [extracellular region] + 5 Methanophenazine (oxidized) [cytoplasm] => 9 H(+) (translocated) [extracellular region] + 5 Methanophenazine (reduced) [cytoplasm]
- Iron (II) transport via ABC system (FE2abc): ATP [cytoplasm] + Fe(2+) [extracellular region] + H2O [cytoplasm] => ADP [cytoplasm] + Fe(2+) [cytoplasm] + H(+) [cytoplasm] + phosphate [cytoplasm]
- Iron (III) transport via ABC system (FE3abc): ATP [cytoplasm] + Fe(3+) [extracellular region] + H2O [cytoplasm] => ADP [cytoplasm] + Fe(3+) [cytoplasm] + H(+) [cytoplasm] + phosphate [cytoplasm]. EC 7.2.2.7
- Iron III dicitrate transport via ABC system (FEDCabc): 2 citrate [extracellular region] + ATP [cytoplasm] + Fe(3+) [extracellular region] + H2O [cytoplasm] => 2 citrate [cytoplasm] + ADP [cytoplasm] + Fe(3+) [cytoplasm] + H(+) [cytoplasm] + phosphate [cytoplasm]
- Folate transport via proton simport (FOLt): H(+) (translocated) [extracellular region] + folate [extracellular region] <=> H(+) (translocated) [cytoplasm] + folate [cytoplasm]
- (ACTNt2r): H(+) (translocated) [extracellular region] + UNK:M_actn_DASH_R [extracellular region] <=> H(+) (translocated) [cytoplasm] + UNK:M_actn_DASH_R [cytoplasm]
- (RNF): Na(+) [cytoplasm] + Methanophenazine (oxidized) [cytoplasm] + 2 Ferredoxin (reduced) 2[4Fe-4S] [cytoplasm] => Na(+) [extracellular region] + 2 Ferredoxin (oxidized) 2[4Fe-4S] [cytoplasm] + UNK:M_mphen2 [cytoplasm]
- (LYSt3r): H(+) (translocated) [extracellular region] + UNK:M_lys_DASH_L [cytoplasm] <=> H(+) (translocated) [cytoplasm] + UNK:M_lys_DASH_L [extracellular region]
- (VALt2r): H(+) (translocated) [extracellular region] + UNK:M_val_DASH_L [extracellular region] <=> H(+) (translocated) [cytoplasm] + UNK:M_val_DASH_L [cytoplasm]
- (PNTOt2): H(+) (translocated) [extracellular region] + UNK:M_pnto_DASH_R [extracellular region] <=> H(+) (translocated) [cytoplasm] + UNK:M_pnto_DASH_R [cytoplasm]
- (GLUt2r): H(+) (translocated) [extracellular region] + UNK:M_glu_DASH_L [extracellular region] <=> H(+) (translocated) [cytoplasm] + UNK:M_glu_DASH_L [cytoplasm]
- (ILEt2r): H(+) (translocated) [extracellular region] + UNK:M_ile_DASH_L [extracellular region] <=> H(+) (translocated) [cytoplasm] + UNK:M_ile_DASH_L [cytoplasm]
- (CYSt2r): H(+) (translocated) [extracellular region] + UNK:M_cys_DASH_L [extracellular region] <=> H(+) (translocated) [cytoplasm] + UNK:M_cys_DASH_L [cytoplasm]
- (LEUt2r): H(+) (translocated) [extracellular region] + UNK:M_leu_DASH_L [extracellular region] <=> H(+) (translocated) [cytoplasm] + UNK:M_leu_DASH_L [cytoplasm]
- (PROabc): ATP [cytoplasm] + UNK:M_pro_DASH_L [extracellular region] + H2O [cytoplasm] => ADP [cytoplasm] + H(+) [cytoplasm] + phosphate [cytoplasm] + UNK:M_pro_DASH_L [cytoplasm]
- (ALAt4r): Na(+) [extracellular region] + UNK:M_ala_DASH_L [extracellular region] <=> Na(+) [cytoplasm] + UNK:M_ala_DASH_L [cytoplasm]
- (F4D): 9 H(+) (translocated) [cytoplasm] + 5 Methanophenazine (oxidized) [cytoplasm] + 5 UNK:M_f420_DASH_2h2 [cytoplasm] => 9 H(+) (translocated) [extracellular region] + 5 Methanophenazine (reduced) [cytoplasm] + 5 UNK:M_f420_DASH_2 [cytoplasm]
- (ALACt2r): H(+) (translocated) [extracellular region] + UNK:M_alac_DASH_S [extracellular region] <=> H(+) (translocated) [cytoplasm] + UNK:M_alac_DASH_S [cytoplasm]
- (PROt2): H(+) (translocated) [extracellular region] + UNK:M_pro_DASH_L [extracellular region] => H(+) (translocated) [cytoplasm] + UNK:M_pro_DASH_L [cytoplasm]
